LOC104817850 targets (part 1 of 2)
Tarenaya hassleriana, PlantRegMap

Product: ethylene-responsive transcription factor 3
Method: promoter scan with the factor's binding motif, no further support

Genes with the motif in their promoter (2923):
LOC104798338, LOC104798343, LOC104798347, LOC104798352, LOC104798364, LOC104798365, LOC104798404, LOC104798419, LOC104798428, LOC104798446, LOC104798451, LOC104798452, LOC104798469, LOC104798472, LOC104798473, LOC104798475, LOC104798484, LOC104798491, LOC104798492, LOC104798510, LOC104798516, LOC104798519, LOC104798526, LOC104798535, LOC104798536,
LOC104798565, LOC104798566, LOC104798567, LOC104798582, LOC104798589, LOC104798594, LOC104798605, LOC104798606, LOC104798612, LOC104798622, LOC104798624, LOC104798636, LOC104798643, LOC104798651, LOC104798655, LOC104798668, LOC104798669, LOC104798677, LOC104798681, LOC104798685, LOC104798687, LOC104798691, LOC104798696, LOC104798707, LOC104798716,
LOC104798731, LOC104798741, LOC104798752, LOC104798783, LOC104798785, LOC104798799, LOC104798806, LOC104798813, LOC104798820, LOC104798822, LOC104798830, LOC104798835, LOC104798836, LOC104798851, LOC104798856, LOC104798870, LOC104798871, LOC104798879, LOC104798881, LOC104798886, LOC104798891, LOC104798898, LOC104798918, LOC104798939, LOC104798940,
LOC104798941, LOC104798945, LOC104798961, LOC104798966, LOC104798968, LOC104798992, LOC104799023, LOC104799026, LOC104799035, LOC104799042, LOC104799044, LOC104799049, LOC104799099, LOC104799103, LOC104799127, LOC104799134, LOC104799136, LOC104799144, LOC104799158, LOC104799164, LOC104799179, LOC104799186, LOC104799224, LOC104799225, LOC104799246,
LOC104799257, LOC104799263, LOC104799267, LOC104799288, LOC104799320, LOC104799326, LOC104799329, LOC104799340, LOC104799356, LOC104799357, LOC104799411, LOC104799424, LOC104799432, LOC104799436, LOC104799460, LOC104799464, LOC104799467, LOC104799492, LOC104799498, LOC104799523, LOC104799532, LOC104799533, LOC104799548, LOC104799549, LOC104799556,
LOC104799559, LOC104799574, LOC104799576, LOC104799598, LOC104799610, LOC104799621, LOC104799625, LOC104799627, LOC104799639, LOC104799643, LOC104799647, LOC104799660, LOC104799670, LOC104799681, LOC104799706, LOC104799707, LOC104799711, LOC104799726, LOC104799734, LOC104799735, LOC104799741, LOC104799753, LOC104799764, LOC104799770, LOC104799777,
LOC104799781, LOC104799785, LOC104799825, LOC104799831, LOC104799834, LOC104799862, LOC104799878, LOC104799885, LOC104799891, LOC104799892, LOC104799894, LOC104799895, LOC104799932, LOC104799941, LOC104799942, LOC104799951, LOC104799958, LOC104799971, LOC104799978, LOC104799981, LOC104800002, LOC104800003, LOC104800007, LOC104800026, LOC104800033,
LOC104800043, LOC104800047, LOC104800053, LOC104800058, LOC104800060, LOC104800081, LOC104800090, LOC104800091, LOC104800108, LOC104800116, LOC104800118, LOC104800122, LOC104800129, LOC104800132, LOC104800133, LOC104800134, LOC104800147, LOC104800151, LOC104800159, LOC104800187, LOC104800192, LOC104800193, LOC104800215, LOC104800217, LOC104800234,
LOC104800247, LOC104800252, LOC104800261, LOC104800270, LOC104800274, LOC104800276, LOC104800290, LOC104800302, LOC104800305, LOC104800315, LOC104800340, LOC104800343, LOC104800344, LOC104800346, LOC104800366, LOC104800368, LOC104800376, LOC104800385, LOC104800388, LOC104800401, LOC104800403, LOC104800404, LOC104800415, LOC104800433, LOC104800441,
LOC104800442, LOC104800448, LOC104800472, LOC104800473, LOC104800474, LOC104800481, LOC104800486, LOC104800491, LOC104800519, LOC104800525, LOC104800539, LOC104800541, LOC104800557, LOC104800579, LOC104800582, LOC104800585, LOC104800610, LOC104800624, LOC104800625, LOC104800627, LOC104800646, LOC104800651, LOC104800661, LOC104800689, LOC104800691,
LOC104800695, LOC104800698, LOC104800705, LOC104800708, LOC104800719, LOC104800733, LOC104800749, LOC104800752, LOC104800760, LOC104800761, LOC104800789, LOC104800810, LOC104800838, LOC104800843, LOC104800854, LOC104800860, LOC104800893, LOC104800902, LOC104800906, LOC104800907, LOC104800940, LOC104800942, LOC104800957, LOC104800968, LOC104800969,
LOC104800981, LOC104800987, LOC104801043, LOC104801053, LOC104801065, LOC104801093, LOC104801100, LOC104801102, LOC104801105, LOC104801117, LOC104801129, LOC104801147, LOC104801148, LOC104801163, LOC104801165, LOC104801166, LOC104801180, LOC104801181, LOC104801187, LOC104801198, LOC104801199, LOC104801227, LOC104801231, LOC104801239, LOC104801243,
LOC104801245, LOC104801246, LOC104801248, LOC104801249, LOC104801250, LOC104801259, LOC104801266, LOC104801274, LOC104801277, LOC104801296, LOC104801305, LOC104801322, LOC104801354, LOC104801381, LOC104801390, LOC104801396, LOC104801408, LOC104801421, LOC104801422, LOC104801441, LOC104801442, LOC104801481, LOC104801517, LOC104801526, LOC104801550,
LOC104801562, LOC104801573, LOC104801586, LOC104801589, LOC104801590, LOC104801591, LOC104801602, LOC104801611, LOC104801627, LOC104801647, LOC104801649, LOC104801653, LOC104801673, LOC104801674, LOC104801686, LOC104801687, LOC104801691, LOC104801696, LOC104801705, LOC104801707, LOC104801709, LOC104801718, LOC104801721, LOC104801723, LOC104801726,
LOC104801730, LOC104801744, LOC104801774, LOC104801793, LOC104801809, LOC104801814, LOC104801850, LOC104801866, LOC104801873, LOC104801875, LOC104801908, LOC104801929, LOC104801934, LOC104801944, LOC104801952, LOC104801958, LOC104801966, LOC104801979, LOC104801995, LOC104801997, LOC104801999, LOC104802017, LOC104802019, LOC104802035, LOC104802037,
LOC104802045, LOC104802049, LOC104802071, LOC104802099, LOC104802102, LOC104802132, LOC104802148, LOC104802151, LOC104802157, LOC104802174, LOC104802176, LOC104802180, LOC104802182, LOC104802200, LOC104802202, LOC104802209, LOC104802213, LOC104802216, LOC104802225, LOC104802228, LOC104802233, LOC104802241, LOC104802244, LOC104802245, LOC104802262,
LOC104802276, LOC104802288, LOC104802300, LOC104802306, LOC104802338, LOC104802340, LOC104802342, LOC104802355, LOC104802365, LOC104802366, LOC104802387, LOC104802398, LOC104802406, LOC104802417, LOC104802478, LOC104802534, LOC104802544, LOC104802550, LOC104802554, LOC104802559, LOC104802567, LOC104802577, LOC104802606, LOC104802617, LOC104802638,
LOC104802640, LOC104802642, LOC104802655, LOC104802664, LOC104802666, LOC104802670, LOC104802681, LOC104802695, LOC104802700, LOC104802744, LOC104802747, LOC104802748, LOC104802750, LOC104802756, LOC104802774, LOC104802791, LOC104802820, LOC104802827, LOC104802829, LOC104802830, LOC104802865, LOC104802873, LOC104802880, LOC104802891, LOC104802893,
LOC104802895, LOC104802901, LOC104802916, LOC104802919, LOC104802925, LOC104802952, LOC104802966, LOC104802969, LOC104802971, LOC104802973, LOC104802990, LOC104802993, LOC104802999, LOC104803002, LOC104803007, LOC104803013, LOC104803014, LOC104803022, LOC104803031, LOC104803045, LOC104803054, LOC104803060, LOC104803063, LOC104803065, LOC104803067,
LOC104803078, LOC104803081, LOC104803085, LOC104803098, LOC104803111, LOC104803121, LOC104803135, LOC104803145, LOC104803156, LOC104803157, LOC104803158, LOC104803168, LOC104803185, LOC104803189, LOC104803203, LOC104803224, LOC104803230, LOC104803237, LOC104803238, LOC104803240, LOC104803243, LOC104803270, LOC104803288, LOC104803306, LOC104803314,
LOC104803317, LOC104803327, LOC104803340, LOC104803345, LOC104803389, LOC104803392, LOC104803393, LOC104803414, LOC104803418, LOC104803421, LOC104803422, LOC104803427, LOC104803452, LOC104803465, LOC104803466, LOC104803487, LOC104803498, LOC104803501, LOC104803527, LOC104803536, LOC104803538, LOC104803544, LOC104803546, LOC104803553, LOC104803555,
LOC104803556, LOC104803570, LOC104803583, LOC104803585, LOC104803586, LOC104803620, LOC104803641, LOC104803669, LOC104803693, LOC104803717, LOC104803727, LOC104803734, LOC104803746, LOC104803748, LOC104803766, LOC104803779, LOC104803780, LOC104803791, LOC104803800, LOC104803809, LOC104803865, LOC104803868, LOC104803875, LOC104803894, LOC104803896,
LOC104803905, LOC104803923, LOC104803956, LOC104803957, LOC104803961, LOC104803974, LOC104803979, LOC104803982, LOC104803983, LOC104803984, LOC104803986, LOC104803991, LOC104803992, LOC104804013, LOC104804015, LOC104804038, LOC104804039, LOC104804044, LOC104804047, LOC104804051, LOC104804053, LOC104804058, LOC104804075, LOC104804077, LOC104804087,
LOC104804096, LOC104804097, LOC104804100, LOC104804113, LOC104804115, LOC104804141, LOC104804143, LOC104804168, LOC104804174, LOC104804180, LOC104804215, LOC104804216, LOC104804220, LOC104804221, LOC104804222, LOC104804234, LOC104804242, LOC104804243, LOC104804246, LOC104804253, LOC104804261, LOC104804264, LOC104804267, LOC104804291, LOC104804296,
LOC104804305, LOC104804315, LOC104804318, LOC104804333, LOC104804335, LOC104804339, LOC104804343, LOC104804346, LOC104804357, LOC104804375, LOC104804380, LOC104804409, LOC104804413, LOC104804430, LOC104804435, LOC104804443, LOC104804453, LOC104804459, LOC104804476, LOC104804503, LOC104804504, LOC104804509, LOC104804513, LOC104804519, LOC104804523,
LOC104804524, LOC104804526, LOC104804531, LOC104804551, LOC104804553, LOC104804560, LOC104804570, LOC104804576, LOC104804586, LOC104804598, LOC104804609, LOC104804610, LOC104804613, LOC104804621, LOC104804629, LOC104804636, LOC104804639, LOC104804640, LOC104804642, LOC104804649, LOC104804658, LOC104804659, LOC104804660, LOC104804674, LOC104804681,
LOC104804711, LOC104804716, LOC104804727, LOC104804736, LOC104804771, LOC104804784, LOC104804786, LOC104804787, LOC104804794, LOC104804795, LOC104804807, LOC104804829, LOC104804833, LOC104804835, LOC104804853, LOC104804859, LOC104804862, LOC104804870, LOC104804883, LOC104804888, LOC104804889, LOC104804891, LOC104804920, LOC104804928, LOC104804933,
LOC104804935, LOC104804936, LOC104804949, LOC104804954, LOC104804963, LOC104804966, LOC104804967, LOC104804970, LOC104804975, LOC104804989, LOC104804994, LOC104804995, LOC104805005, LOC104805007, LOC104805008, LOC104805057, LOC104805063, LOC104805066, LOC104805081, LOC104805087, LOC104805089, LOC104805095, LOC104805110, LOC104805112, LOC104805120,
LOC104805123, LOC104805126, LOC104805130, LOC104805134, LOC104805142, LOC104805179, LOC104805233, LOC104805253, LOC104805256, LOC104805263, LOC104805267, LOC104805314, LOC104805317, LOC104805324, LOC104805351, LOC104805378, LOC104805390, LOC104805407, LOC104805426, LOC104805442, LOC104805452, LOC104805455, LOC104805469, LOC104805470, LOC104805486,
LOC104805532, LOC104805533, LOC104805542, LOC104805544, LOC104805557, LOC104805563, LOC104805564, LOC104805578, LOC104805579, LOC104805583, LOC104805592, LOC104805593, LOC104805600, LOC104805624, LOC104805635, LOC104805642, LOC104805645, LOC104805649, LOC104805653, LOC104805655, LOC104805675, LOC104805676, LOC104805698, LOC104805709, LOC104805710,
LOC104805711, LOC104805714, LOC104805721, LOC104805722, LOC104805726, LOC104805746, LOC104805768, LOC104805792, LOC104805799, LOC104805801, LOC104805806, LOC104805865, LOC104805873, LOC104805881, LOC104805889, LOC104805893, LOC104805907, LOC104805920, LOC104805923, LOC104805931, LOC104805938, LOC104805943, LOC104805944, LOC104805946, LOC104805955,
LOC104805971, LOC104805972, LOC104805980, LOC104805983, LOC104805995, LOC104806011, LOC104806013, LOC104806014, LOC104806020, LOC104806022, LOC104806035, LOC104806050, LOC104806052, LOC104806055, LOC104806066, LOC104806077, LOC104806088, LOC104806101, LOC104806109, LOC104806119, LOC104806130, LOC104806153, LOC104806167, LOC104806168, LOC104806181,
LOC104806182, LOC104806189, LOC104806201, LOC104806215, LOC104806233, LOC104806240, LOC104806245, LOC104806258, LOC104806268, LOC104806271, LOC104806272, LOC104806274, LOC104806278, LOC104806281, LOC104806284, LOC104806289, LOC104806309, LOC104806332, LOC104806337, LOC104806371, LOC104806372, LOC104806376, LOC104806390, LOC104806407, LOC104806409,
LOC104806412, LOC104806419, LOC104806426, LOC104806434, LOC104806436, LOC104806439, LOC104806447, LOC104806454, LOC104806464, LOC104806478, LOC104806490, LOC104806491, LOC104806507, LOC104806516, LOC104806519, LOC104806521, LOC104806529, LOC104806554, LOC104806569, LOC104806572, LOC104806577, LOC104806595, LOC104806608, LOC104806620, LOC104806623,
LOC104806624, LOC104806664, LOC104806666, LOC104806677, LOC104806678, LOC104806689, LOC104806690, LOC104806723, LOC104806747, LOC104806756, LOC104806757, LOC104806758, LOC104806764, LOC104806770, LOC104806773, LOC104806793, LOC104806819, LOC104806843, LOC104806850, LOC104806854, LOC104806870, LOC104806882, LOC104806897, LOC104806901, LOC104806916,
LOC104806934, LOC104806935, LOC104806936, LOC104806937, LOC104806938, LOC104806984, LOC104806987, LOC104806989, LOC104806990, LOC104806997, LOC104806998, LOC104807002, LOC104807005, LOC104807027, LOC104807030, LOC104807040, LOC104807044, LOC104807045, LOC104807046, LOC104807051, LOC104807098, LOC104807099, LOC104807101, LOC104807106, LOC104807107,
LOC104807118, LOC104807125, LOC104807130, LOC104807133, LOC104807138, LOC104807145, LOC104807147, LOC104807157, LOC104807159, LOC104807162, LOC104807175, LOC104807206, LOC104807210, LOC104807243, LOC104807245, LOC104807246, LOC104807248, LOC104807249, LOC104807263, LOC104807269, LOC104807271, LOC104807288, LOC104807290, LOC104807328, LOC104807337,
LOC104807345, LOC104807352, LOC104807361, LOC104807363, LOC104807365, LOC104807380, LOC104807382, LOC104807401, LOC104807411, LOC104807413, LOC104807432, LOC104807435, LOC104807464, LOC104807474, LOC104807490, LOC104807495, LOC104807500, LOC104807538, LOC104807540, LOC104807547, LOC104807556, LOC104807591, LOC104807595, LOC104807607, LOC104807611,
LOC104807615, LOC104807631, LOC104807638, LOC104807657, LOC104807679, LOC104807700, LOC104807722, LOC104807732, LOC104807737, LOC104807738, LOC104807749, LOC104807759, LOC104807777, LOC104807781, LOC104807789, LOC104807794, LOC104807800, LOC104807837, LOC104807843, LOC104807847, LOC104807850, LOC104807868, LOC104807872, LOC104807874, LOC104807893,
LOC104807904, LOC104807905, LOC104807906, LOC104807971, LOC104807972, LOC104807978, LOC104807987, LOC104807990, LOC104807998, LOC104808004, LOC104808014, LOC104808027, LOC104808037, LOC104808049, LOC104808063, LOC104808069, LOC104808074, LOC104808075, LOC104808079, LOC104808081, LOC104808082, LOC104808150, LOC104808152, LOC104808196, LOC104808222,
LOC104808225, LOC104808227, LOC104808233, LOC104808256, LOC104808272, LOC104808285, LOC104808291, LOC104808299, LOC104808315, LOC104808321, LOC104808334, LOC104808337, LOC104808338, LOC104808339, LOC104808340, LOC104808366, LOC104808420, LOC104808421, LOC104808422, LOC104808439, LOC104808453, LOC104808466, LOC104808472, LOC104808481, LOC104808488,
LOC104808491, LOC104808496, LOC104808512, LOC104808516, LOC104808518, LOC104808545, LOC104808558, LOC104808568, LOC104808573, LOC104808585, LOC104808590, LOC104808600, LOC104808625, LOC104808673, LOC104808680, LOC104808691, LOC104808703, LOC104808716, LOC104808752, LOC104808754, LOC104808760, LOC104808763, LOC104808765, LOC104808776, LOC104808792,
LOC104808809, LOC104808814, LOC104808820, LOC104808827, LOC104808835, LOC104808849, LOC104808854, LOC104808857, LOC104808862, LOC104808878, LOC104808880, LOC104808899, LOC104808911, LOC104808925, LOC104808927, LOC104808948, LOC104808974, LOC104808993, LOC104808994, LOC104809029, LOC104809039, LOC104809076, LOC104809077, LOC104809080, LOC104809088,
LOC104809093, LOC104809117, LOC104809127, LOC104809130, LOC104809132, LOC104809136, LOC104809163, LOC104809168, LOC104809169, LOC104809174, LOC104809176, LOC104809208, LOC104809223, LOC104809229, LOC104809238, LOC104809239, LOC104809254, LOC104809280, LOC104809302, LOC104809323, LOC104809332, LOC104809335, LOC104809337, LOC104809342, LOC104809343,
LOC104809346, LOC104809347, LOC104809354, LOC104809386, LOC104809387, LOC104809392, LOC104809417, LOC104809439, LOC104809444, LOC104809446, LOC104809449, LOC104809453, LOC104809457, LOC104809471, LOC104809476, LOC104809491, LOC104809493, LOC104809499, LOC104809513, LOC104809536, LOC104809537, LOC104809541, LOC104809542, LOC104809549, LOC104809568,
LOC104809569, LOC104809576, LOC104809622, LOC104809639, LOC104809652, LOC104809660, LOC104809661, LOC104809664, LOC104809683, LOC104809691, LOC104809695, LOC104809702, LOC104809708, LOC104809714, LOC104809727, LOC104809759, LOC104809761, LOC104809762, LOC104809767, LOC104809771, LOC104809783, LOC104809808, LOC104809815, LOC104809818, LOC104809841,
LOC104809847, LOC104809850, LOC104809858, LOC104809861, LOC104809873, LOC104809890, LOC104809891, LOC104809897, LOC104809906, LOC104809922, LOC104809939, LOC104809940, LOC104809943, LOC104809952, LOC104809956, LOC104809983, LOC104809986, LOC104809988, LOC104809993, LOC104809994, LOC104809995, LOC104809996, LOC104809999, LOC104810007, LOC104810014,
LOC104810025, LOC104810034, LOC104810039, LOC104810040, LOC104810044, LOC104810061, LOC104810065, LOC104810066, LOC104810140, LOC104810150, LOC104810156, LOC104810161, LOC104810166, LOC104810170, LOC104810185, LOC104810189, LOC104810198, LOC104810213, LOC104810234, LOC104810236, LOC104810243, LOC104810256, LOC104810263, LOC104810271, LOC104810275,
LOC104810297, LOC104810298, LOC104810321, LOC104810330, LOC104810346, LOC104810360, LOC104810388, LOC104810394, LOC104810401, LOC104810405, LOC104810418, LOC104810420, LOC104810437, LOC104810439, LOC104810446, LOC104810481, LOC104810494, LOC104810527, LOC104810580, LOC104810581, LOC104810586, LOC104810587, LOC104810588, LOC104810591, LOC104810592,
LOC104810593, LOC104810594, LOC104810603, LOC104810604, LOC104810609, LOC104810610, LOC104810619, LOC104810623, LOC104810635, LOC104810649, LOC104810670, LOC104810675, LOC104810676, LOC104810677, LOC104810695, LOC104810698, LOC104810723, LOC104810732, LOC104810736, LOC104810757, LOC104810770, LOC104810778, LOC104810795, LOC104810798, LOC104810817,
LOC104810828, LOC104810829, LOC104810838, LOC104810851, LOC104810873, LOC104810882, LOC104810890, LOC104810895, LOC104810930, LOC104810939, LOC104810951, LOC104811004, LOC104811009, LOC104811013, LOC104811076, LOC104811079, LOC104811089, LOC104811090, LOC104811098, LOC104811102, LOC104811107, LOC104811112, LOC104811113, LOC104811134, LOC104811144,
LOC104811148, LOC104811155, LOC104811177, LOC104811183, LOC104811203, LOC104811211, LOC104811214, LOC104811215, LOC104811222, LOC104811245, LOC104811278, LOC104811282, LOC104811295, LOC104811309, LOC104811311, LOC104811314, LOC104811315, LOC104811322, LOC104811326, LOC104811336, LOC104811354, LOC104811364, LOC104811372, LOC104811392, LOC104811413,
LOC104811423, LOC104811431, LOC104811445, LOC104811464, LOC104811499, LOC104811502, LOC104811506, LOC104811514, LOC104811517, LOC104811527, LOC104811557, LOC104811569, LOC104811571, LOC104811597, LOC104811623, LOC104811635, LOC104811641, LOC104811676, LOC104811677, LOC104811680, LOC104811682, LOC104811683, LOC104811685, LOC104811689, LOC104811695,
LOC104811697, LOC104811733, LOC104811734, LOC104811737, LOC104811754, LOC104811787, LOC104811789, LOC104811797, LOC104811801, LOC104811802, LOC104811803, LOC104811817, LOC104811825, LOC104811834, LOC104811836, LOC104811840, LOC104811841, LOC104811846, LOC104811884, LOC104811885, LOC104811886, LOC104811887, LOC104811891, LOC104811902, LOC104811912,
LOC104811916, LOC104811956, LOC104811959, LOC104812008, LOC104812013, LOC104812015, LOC104812019, LOC104812020, LOC104812023, LOC104812034, LOC104812043, LOC104812091, LOC104812110, LOC104812111, LOC104812120, LOC104812126, LOC104812128, LOC104812132, LOC104812172, LOC104812182, LOC104812199, LOC104812206, LOC104812241, LOC104812246, LOC104812266,
LOC104812269, LOC104812277, LOC104812293, LOC104812303, LOC104812321, LOC104812358, LOC104812364, LOC104812366, LOC104812385, LOC104812386, LOC104812392, LOC104812395, LOC104812400, LOC104812403, LOC104812420, LOC104812422, LOC104812426, LOC104812432, LOC104812440, LOC104812443, LOC104812445, LOC104812462, LOC104812472, LOC104812476, LOC104812489,
LOC104812494, LOC104812495, LOC104812499, LOC104812517, LOC104812519, LOC104812528, LOC104812545, LOC104812551, LOC104812557, LOC104812562, LOC104812574, LOC104812580, LOC104812582, LOC104812590, LOC104812592, LOC104812613, LOC104812617, LOC104812619, LOC104812685, LOC104812709, LOC104812711, LOC104812712, LOC104812713, LOC104812718, LOC104812723,
LOC104812726, LOC104812727, LOC104812764, LOC104812781, LOC104812787, LOC104812790, LOC104812804, LOC104812833, LOC104812836, LOC104812855, LOC104812869, LOC104812871, LOC104812872, LOC104812899, LOC104812916, LOC104812917, LOC104812927, LOC104812931, LOC104812949, LOC104812953, LOC104812963, LOC104812970, LOC104812999, LOC104813000, LOC104813028,
LOC104813041, LOC104813048, LOC104813054, LOC104813057, LOC104813086, LOC104813087, LOC104813088, LOC104813097, LOC104813108, LOC104813114, LOC104813118, LOC104813120, LOC104813121, LOC104813155, LOC104813158, LOC104813174, LOC104813186, LOC104813189, LOC104813191, LOC104813193, LOC104813199, LOC104813206, LOC104813216, LOC104813217, LOC104813230
